Staphylococcus aureus NCTC12233

Carbohydrate-active enzymes of this genome, by CAZy family (locus or protein name [GenBank protein]).
Taxonomy ID: 1280
Lineage: cellular organisms; Bacteria; Bacillati; Bacillota; Bacilli; Caryophanales; Staphylococcaceae; Staphylococcus
Glycoside Hydrolases (GH) in 15 proteins; GlycosylTransferases (GT) in 22 proteins; Polysaccharide Lyases (PL) in 1 proteins; Carbohydrate Esterases (CE) in 2 proteins; Carbohydrate-Binding Modules (CBM) in 6 proteins

GH1
  NCTC12233_00234 (BglA) [VDZ13671.1]
  NCTC12233_02227 (LacG) [VDZ15536.1]
GH13
  NCTC12233_00482 (TreA) [VDZ13916.1]
  NCTC12233_01504 (MalA) [VDZ14888.1]
GH32
  NCTC12233_02064 (ScrB) [VDZ15390.1]
GH73
  NCTC12233_01773 (Atl_2) [VDZ15145.1]
  NCTC12233_01022 (Atl_1) [VDZ14418.1]
  NCTC12233_01418 [VDZ14805.1]
  NCTC12233_02679 [VDZ15979.1]
  NCTC12233_02339 (Atl_3) [VDZ15646.1]
GH170
  NCTC12233_00165 [VDZ13602.1]
GHnc
  NCTC12233_02606 (IsaA) [VDZ15906.1]
  NCTC12233_00341 [VDZ13778.1]
  NCTC12233_02123 (SceD) [VDZ15443.1]
  NCTC12233_01993 (YqbO) [VDZ15320.1]
GT2
  NCTC12233_00745 (YfdH) [VDZ14152.1]
  NCTC12233_02701 (IcaA) [VDZ16001.1]
  NCTC12233_00226 [VDZ13663.1]
  NCTC12233_02600 (CrtQ) [VDZ15900.1]
  NCTC12233_00681 (TagX) [VDZ14089.1]
GT4
  NCTC12233_00136 (CapL) [VDZ13573.1]
  NCTC12233_01005 (Tage_3) [VDZ14401.1]
  NCTC12233_00102 (Pimb_1) [VDZ13539.1]
  NCTC12233_00596 (Tage_1) [VDZ14006.1]
  NCTC12233_00133 (CapI) [VDZ13570.1]
  NCTC12233_00597 (Tage_2) [VDZ14007.1]
  NCTC12233_01453 (Pimb_2) [VDZ14838.1]
  NCTC12233_02683 (GftA) [VDZ15983.1]
GT8
  NCTC12233_02682 [VDZ15982.1]
GT26
  NCTC12233_00677 (TagA) [VDZ14085.1]
GT28
  NCTC12233_01397 (MurG) [VDZ14784.1]
  NCTC12233_00983 (UgtP) [VDZ14383.1]
GT51
  NCTC12233_01914 (MgT) [VDZ15243.1]
  NCTC12233_01445 (PonA) [VDZ14830.1]
  NCTC12233_01725 (SgtA) [VDZ15100.1]
GT119
  NCTC12233_01082 (Ftsw_1) [VDZ14477.1]
  NCTC12233_02111 (Ftsw_2) [VDZ15432.1]
PL8
  NCTC12233_02240 (HysA) [VDZ15549.1]
CE4
  NCTC12233_02703 (IcaB) [VDZ16003.1]
CE9
  NCTC12233_00742 (NagA) [VDZ14149.1]
CBM50
  NCTC12233_01475 (EbpS) [VDZ14860.1]
  NCTC12233_00796 (LysM) [VDZ14203.1]
  NCTC12233_01217 (XlyA) [VDZ14609.1]
  NCTC12233_00083 (SpA) [VDZ13520.1]
CBM50+CBM50
  NCTC12233_00706 (SsaA) [VDZ14113.1]
CBM50+CBM50+CBM50
  NCTC12233_00471 (AmiD) [VDZ13906.1]